AGORA2 Dakarella massiliensis ND3: Vitamin B12 metabolism
Organism: Dakarella massiliensis ND3
7 reactions and 2 genes.

reaction | equation | compartment | EC | gene rule | PMID
CBIAT: Cobinamide adenyltransferase | ATP + Cobinamide + proton <-> Adenosyl cobinamide + triphosphate(5-) | cytosol | 2.5.1.17 | - | -
ADOCBIK: Adenosyl cobinamide kinase | Adenosyl cobinamide + ATP -> Adenosyl cobinamide phosphate + ADP + proton | cytosol | 2.7.1.156 | - | -
ACBIPGT: Adenosyl cobinamide phosphate guanyltransferase | Adenosyl cobinamide phosphate + GTP + proton -> Adenosine-GDP-cobinamide + Diphosphate | cytosol | 2.7.1.156 | - | -
ADOCBLS: Adenosylcobalamin 5-phosphate synthase | Adenosine-GDP-cobinamide + N1-(alpha-D-ribosyl)-5,6-dimethylbenzimidazole -> Adenosylcobalamin + GMP + proton | cytosol | 3.1.3.73 | - | -
CPPPGO2: Oxygen Independent coproporphyrinogen-III oxidase | 2 S-Adenosyl-L-methionine + Coproporphyrinogen III -> 2 Carbon dioxide + 2 5-Deoxyadenosine + 2 L-methionine + Protoporphyrinogen IX | cytosol | 1.3.99.22 | BN1936_RS03665 | -
PPPGO3: protoporphyrinogen oxidase (anaerobic) | 3 Fumarate + Protoporphyrinogen IX -> Protoporphyrin + 3 Succinate | cytosol | 1.3.3.4 | BN1936_RS03225 | -
RZ5PP: alpha-ribazole 5-phosphate phosphatase | N1-(5-Phospho-alpha-D-ribosyl)-5,6-dimethylbenzimidazole + Water -> hydrogenphosphate + N1-(alpha-D-ribosyl)-5,6-dimethylbenzimidazole | cytosol | 3.1.3.- | - | -